Glycolysis in Cyanidioschyzon merolae strain 10D

Class: Carbohydrate degradation. Proteins placed by automatic annotation (unreviewed entries).

Sub-pathway: D-glyceraldehyde 3-phosphate and glycerone phosphate from D-glucose
Step 2 of 4: glucose-6-phosphate isomerase (EC 5.3.1.9). Genes: pgi (CYME_CMO124C, M1V5Y8), pgi (CYME_CMO363C, M1V5Y9), pgi (CYME_CMT497C, M1VCX8)
  alpha-D-glucose 6-phosphate = beta-D-fructose 6-phosphate [RHEA:11816]
Step 3 of 4: diphosphate--fructose-6-phosphate 1-phosphotransferase (EC 2.7.1.90). Genes: CYME_CMH052C (M1V4Y2)
  beta-D-fructose 6-phosphate + diphosphate = beta-D-fructose 1,6-bisphosphate + phosphate + H(+) [RHEA:13613]
Step 3 of 4: 6-phosphofructokinase (EC 2.7.1.11). Genes: CYME_CMM196C (M1VDW0), CYME_CMI162C (M1VGZ0)
  beta-D-fructose 6-phosphate + ATP = beta-D-fructose 1,6-bisphosphate + ADP + H(+) [RHEA:16109]
Step 4 of 4: fructose-bisphosphate aldolase (EC 4.1.2.13). Genes: CYME_CME145C (M1V4H1), CYME_CMI049C (M1VGT6)
  beta-D-fructose 1,6-bisphosphate = D-glyceraldehyde 3-phosphate + dihydroxyacetone phosphate [RHEA:14729]

Sub-pathway: D-glyceraldehyde 3-phosphate from glycerone phosphate
Step 1 of 1: triose-phosphate isomerase (EC 5.3.1.1). Genes: CYME_CMQ172C (A0A125YTX6)
  D-glyceraldehyde 3-phosphate = dihydroxyacetone phosphate [RHEA:18585]

Sub-pathway: pyruvate from D-glyceraldehyde 3-phosphate
Step 2 of 5: phosphoglycerate kinase (EC 2.7.2.3). Genes: CYME_CMJ305C (A0A125YSW1)
  (2R)-3-phosphoglycerate + ATP = (2R)-3-phospho-glyceroyl phosphate + ADP [RHEA:14801]
Step 5 of 5: pyruvate kinase (EC 2.7.1.40). Genes: CYME_CMK041C (M1US20), CYME_CMA030C (M1V698), CYME_CMP260C (M1VK88)
  pyruvate + ATP = phosphoenolpyruvate + ADP + H(+) [RHEA:18157]

Not placed at a step:
Other members. Genes: CYME_CMK188C (M1V5F0), CYME_CMK131C (M1V8C2), CYME_CMC021C (M1VEN0)
